Organism: Zoysia japonica ssp. nagirizaki
Source: MapMan bin assignment (PLAZA 5.0)

Genes assigned to this bin (3):
- Zjn_sc00026.1.g02570.1.am.mk
- Zjn_sc00053.1.g01230.1.sm.mkhc
- Zjn_sc00102.1.g00720.1.sm.mkhc

MapMan bin: Lipid metabolism > phytosterol biosynthesis > phytosterol C4-demethylation complex > methylsterol monooxygenase component SMO1
Identifier: 5.5.2.1
Parent bin: Lipid metabolism > phytosterol biosynthesis > phytosterol C4-demethylation complex
